Organism: Glycine max
Source: MapMan bin assignment (PLAZA 5.0)

Genes assigned to this bin (2):
- LOC100802641 (autophagy-related protein 2)
- LOC100805552 (autophagy-related protein 2)

MapMan bin: Protein homeostasis > autophagy > phagophore expansion > membrane shuttling > ATG9-2-18 membrane-recruiting complex > component ATG2
Identifier: 19.3.3.5.1.2
Parent bin: Protein homeostasis > autophagy > phagophore expansion > membrane shuttling > ATG9-2-18 membrane-recruiting complex
